Carbon fixation pathways in prokaryotes - Paenalkalicoccus suaedae
KEGG pathway psua00720
Organism: Paenalkalicoccus suaedae (Prokaryotes > Bacteria > Bacilli > Paenalkalicoccus)
Projected from a reference pathway through KEGG orthologs, so not all of it need apply to this organism.
Class: Metabolism > Energy metabolism

## Phosphate acetyltransferase-acetate kinase pathway, acetyl-CoA => acetate (module M00579, complete in this genome)
1. Acetyl-CoA <=> Acetyl phosphate. Acetyl-CoA + Orthophosphate <=> CoA + Acetyl phosphate (R00230, EC 2.3.1.8). Catalysed by phosphate acetyltransferase: pta (FLK61_40255).
2. Acetyl phosphate <=> Acetate. ATP + Acetate <=> ADP + Acetyl phosphate (R00315, EC 2.7.2.1). Catalysed by acetate kinase: FLK61_35935.

## Reductive citrate cycle (Arnon-Buchanan cycle) (module M00173, partly present)
1. Acetyl-CoA => Pyruvate. Reaction R01196 or R10866. No gene is listed for this step.
2. Pyruvate => Phosphoenolpyruvate. ATP + Pyruvate + Orthophosphate <=> AMP + Phosphoenolpyruvate + Diphosphate (R00206, EC 2.7.9.1). Catalysed by pyruvate, orthophosphate dikinase: FLK61_38250.
3. Phosphoenolpyruvate => Oxaloacetate. Orthophosphate + Oxaloacetate <=> H2O + Phosphoenolpyruvate + CO2 (R00345, EC 4.1.1.31). Catalysed by phosphoenolpyruvate carboxylase: ppc (FLK61_38040).
4. Oxaloacetate => (S)-Malate. (S)-Malate + NAD+ <=> Oxaloacetate + NADH + H+ (R00342, EC 1.1.1.37). Catalysed by malate dehydrogenase: mdh (FLK61_35810).
5. (S)-Malate <=> Fumarate. (S)-Malate <=> Fumarate + H2O (R01082, EC 4.2.1.2). Catalysed by fumarate hydratase, class II: fumC (FLK61_31105).
6. Fumarate <=> Succinate. Quinone + Succinate <=> Hydroquinone + Fumarate (R02164, EC 1.3.5.1). Catalysed by succinate dehydrogenase flavoprotein subunit: sdhA (FLK61_35535); succinate dehydrogenase iron-sulfur subunit: sdhB (FLK61_35530); succinate dehydrogenase cytochrome b subunit: FLK61_35540.
7. Succinate => Succinyl-CoA. ATP + Succinate + CoA <=> ADP + Orthophosphate + Succinyl-CoA (R00405, EC 6.2.1.5). Catalysed by succinyl-CoA synthetase alpha subunit: sucD (FLK61_32640); succinyl-CoA synthetase beta subunit: sucC (FLK61_32645).
8. Succinyl-CoA => 2-Oxoglutarate. Reaction R01197. No gene is listed for this step.
9. 2-Oxoglutarate => Isocitrate. Isocitrate + NADP+ <=> 2-Oxoglutarate + CO2 + NADPH + H+ (R00267, EC 1.1.1.42). Catalysed by isocitrate dehydrogenase: icd (FLK61_35815).
10. Isocitrate => cis-Aconitate. Isocitrate <=> cis-Aconitate + H2O (R01900, EC 4.2.1.3). Catalysed by aconitate hydratase A / 2-methylisocitrate dehydratase: acnA (FLK61_32020).
11. cis-Aconitate => Citrate. Citrate <=> cis-Aconitate + H2O (R01325, EC 4.2.1.3). Catalysed by aconitate hydratase A / 2-methylisocitrate dehydratase: acnA.
12. Citrate => (3S)-Citryl-CoA. Reaction R01322. No gene is listed for this step.
13. (3S)-Citryl-CoA => Oxaloacetate + Acetyl-CoA. Reaction R00354. No gene is listed for this step.

## Further reactions
  Acetyl-CoA => Malonyl-CoA. ATP + Acetyl-CoA + HCO3- <=> ADP + Orthophosphate + Malonyl-CoA (R00742, EC 6.4.1.2). Catalysed by acetyl-CoA carboxylase, biotin carboxylase subunit: FLK61_28710, accC (FLK61_30020); acetyl-CoA carboxylase carboxyl transferase subunit alpha: accA (FLK61_35845); acetyl-CoA carboxylase carboxyl transferase subunit beta: FLK61_35850; acetyl-CoA carboxylase biotin carboxyl carrier protein: FLK61_28715, accB (FLK61_30015).
  (R)-Methylmalonyl-CoA <=> Succinyl-CoA (R00833, EC 5.4.99.2). Catalysed by methylmalonyl-CoA mutase, N-terminal domain: FLK61_30165; methylmalonyl-CoA mutase, C-terminal domain: mce (FLK61_30170).
  Acetoacetyl-CoA => Acetyl-CoA. 2 Acetyl-CoA <=> CoA + Acetoacetyl-CoA (R00238, EC 2.3.1.9). Catalysed by acetyl-CoA C-acetyltransferase: FLK61_40000.
  Formate + Tetrahydrofolate => 10-Formyltetrahydrofolate. Tetrahydrofolate + Formate + ATP <=> ADP + Orthophosphate + 10-Formyltetrahydrofolate (R00943, EC 6.3.4.3). Catalysed by formate--tetrahydrofolate ligase: FLK61_30570.
  10-Formyltetrahydrofolate => 5,10-Methenyltetrahydrofolate. 5,10-Methenyltetrahydrofolate + H2O <=> 10-Formyltetrahydrofolate + H+ (R01655, EC 3.5.4.9). Catalysed by methylenetetrahydrofolate dehydrogenase (NADP+) / methenyltetrahydrofolate cyclohydrolase: folD (FLK61_30035).
  5,10-Methenyltetrahydrofolate => 5,10-Methylenetetrahydrofolate. 5,10-Methylenetetrahydrofolate + NADP+ <=> 5,10-Methenyltetrahydrofolate + NADPH (R01220, EC 1.5.1.5). Catalysed by methylenetetrahydrofolate dehydrogenase (NADP+) / methenyltetrahydrofolate cyclohydrolase: folD.
  Acetate => Acetyl-CoA. ATP + Acetate + CoA <=> AMP + Diphosphate + Acetyl-CoA (R00235, EC 6.2.1.1). Catalysed by acetyl-CoA synthetase: acsA (FLK61_31100), acsA (FLK61_36920).

## Modules complete in this genome
  Phosphate acetyltransferase-acetate kinase pathway, acetyl-CoA => acetate (M00579)
